L-serine biosynthesis in Blastococcus tunisiensis

Class: Amino-acid biosynthesis. Proteins placed by automatic annotation (unreviewed entries).

Sub-pathway: L-serine from 3-phospho-D-glycerate
Step 1 of 3: phosphoglycerate dehydrogenase (EC 1.1.1.95); 2-oxoglutarate reductase (EC 1.1.1.399). Genes: SAMN05216574_105180 (A0A1I2CUA9), SAMN05216574_12414 (A0A1I2L2P3)
  (2R)-3-phosphoglycerate + NAD(+) = 3-phosphooxypyruvate + NADH + H(+) [RHEA:12641]
  (R)-2-hydroxyglutarate + NAD(+) = 2-oxoglutarate + NADH + H(+) [RHEA:49612]
Step 2 of 3: phosphoserine transaminase (EC 2.6.1.52). Genes: serC (SAMN05216574_102280, A0A1I1Y6S7)
  O-phospho-L-serine + 2-oxoglutarate = 3-phosphooxypyruvate + L-glutamate [RHEA:14329]
  4-(phosphooxy)-L-threonine + 2-oxoglutarate = (R)-3-hydroxy-2-oxo-4-phosphooxybutanoate + L-glutamate [RHEA:16573]
Step 3 of 3: phosphoserine phosphatase (EC 3.1.3.3). Genes: SAMN05216574_12757 (A0A1I2LSY2)
  O-phospho-D-serine + H2O = D-serine + phosphate [RHEA:24873]
  O-phospho-L-serine + H2O = L-serine + phosphate [RHEA:21208]
